Organism: Leptospira perdikensis. Proteins placed by automatic annotation (unreviewed entries).

Member: glutathione gamma-glutamate hydrolase (EC 3.4.19.13); gamma-glutamyltransferase (EC 2.3.2.2). Genes: ggt (EHQ49_13270, A0A4R9JE66)
  glutathione + H2O = L-cysteinylglycine + L-glutamate [RHEA:28807]
  an N-terminal (5-L-glutamyl)-[peptide] + an alpha-amino acid = 5-L-glutamyl amino acid + an N-terminal L-alpha-aminoacyl-[peptide] [RHEA:23904]
  an S-substituted glutathione + H2O = an S-substituted L-cysteinylglycine + L-glutamate [RHEA:59468]

Pathway: glutathione metabolism (sulfur metabolism) in Leptospira perdikensis.
